A KEGG organism pathway
Organism: Pacificitalea manganoxidans (Prokaryotes > Bacteria > Alphaproteobacteria > Pacificitalea)
The steps and any description are KEGG's general ones. This genome's genes are matched to them by orthology.

Reaction sequence 1
1) D-Fructose 6-phosphate => D-Glucosamine 6-phosphate. L-Glutamine + D-Fructose 6-phosphate <=> L-Glutamate + D-Glucosamine 6-phosphate (R00768, EC 2.6.1.16). Catalysed by glutamine---fructose-6-phosphate transaminase (isomerizing): CBW24_06750.
2) D-Glucosamine 6-phosphate <=> alpha-D-Glucosamine 1-phosphate. alpha-D-Glucosamine 1-phosphate <=> D-Glucosamine 6-phosphate (R02060, EC 5.4.2.10). Catalysed by phosphoglucosamine mutase: CBW24_05435.
3) alpha-D-Glucosamine 1-phosphate => N-Acetyl-alpha-D-glucosamine 1-phosphate. Acetyl-CoA + alpha-D-Glucosamine 1-phosphate <=> CoA + N-Acetyl-alpha-D-glucosamine 1-phosphate (R05332, EC 2.3.1.157). Catalysed by bifunctional UDP-N-acetylglucosamine pyrophosphorylase / glucosamine-1-phosphate N-acetyltransferase: CBW24_06755.
4) N-Acetyl-alpha-D-glucosamine 1-phosphate => UDP-N-acetyl-alpha-D-glucosamine. UTP + N-Acetyl-alpha-D-glucosamine 1-phosphate <=> Diphosphate + UDP-N-acetyl-alpha-D-glucosamine (R00416, EC 2.7.7.23). Catalysed by bifunctional UDP-N-acetylglucosamine pyrophosphorylase / glucosamine-1-phosphate N-acetyltransferase: CBW24_06755.
5) UDP-N-acetyl-alpha-D-glucosamine => UDP-N-acetyl-3-(1-carboxyvinyl)-D-glucosamine. Phosphoenolpyruvate + UDP-N-acetyl-alpha-D-glucosamine <=> UDP-N-acetyl-3-(1-carboxyvinyl)-D-glucosamine + Orthophosphate (R00660, EC 2.5.1.7). Catalysed by UDP-N-acetylglucosamine 1-carboxyvinyltransferase: CBW24_05600.
6) UDP-N-acetyl-3-(1-carboxyvinyl)-D-glucosamine => UDP-N-acetylmuramate. UDP-N-acetylmuramate + NAD+ <=> UDP-N-acetyl-3-(1-carboxyvinyl)-D-glucosamine + NADH + H+ (R03191, EC 1.3.1.98). Catalysed by UDP-N-acetylmuramate dehydrogenase: CBW24_12025. Alternatively: UDP-N-acetylmuramate + NADP+ <=> UDP-N-acetyl-3-(1-carboxyvinyl)-D-glucosamine + NADPH + H+ (R03192, EC 1.3.1.98). Catalysed by UDP-N-acetylmuramate dehydrogenase: CBW24_12025.

Reaction sequence 2
1) alpha-D-Glucose => alpha-D-Glucose 6-phosphate. ATP + alpha-D-Glucose <=> ADP + alpha-D-Glucose 6-phosphate (R01786, EC 2.7.1.2). Catalysed by glucokinase: CBW24_08750.
2) alpha-D-Glucose 6-phosphate <=> D-Glucose 1-phosphate. D-Glucose 1-phosphate <=> alpha-D-Glucose 6-phosphate (R00959, EC 5.4.2.2). Catalysed by phosphomannomutase / phosphoglucomutase: CBW24_13375.
3) D-Glucose 1-phosphate <=> UDP-glucose. UTP + D-Glucose 1-phosphate <=> Diphosphate + UDP-glucose (R00289, EC 2.7.7.9). Catalysed by UTP--glucose-1-phosphate uridylyltransferase: CBW24_14850.

Reaction sequence 3
1) D-Fructose 6-phosphate <=> D-Mannose 6-phosphate. D-Mannose 6-phosphate <=> D-Fructose 6-phosphate (R00772, EC 5.3.1.8). Catalysed by mannose-1-phosphate guanylyltransferase / mannose-6-phosphate isomerase: CBW24_17515.
2) D-Mannose 6-phosphate <=> D-Mannose 1-phosphate (R01818, EC 5.4.2.8). Catalysed by phosphomannomutase / phosphoglucomutase: CBW24_13375.
3) D-Mannose 1-phosphate <=> GDP-mannose. GTP + D-Mannose 1-phosphate <=> Diphosphate + GDP-mannose (R00885, EC 2.7.7.13). Catalysed by mannose-1-phosphate guanylyltransferase / mannose-6-phosphate isomerase: CBW24_17515.
4) GDP-mannose => GDP-4-dehydro-6-deoxy-D-mannose. GDP-mannose <=> GDP-4-dehydro-6-deoxy-D-mannose + H2O (R00888, EC 4.2.1.47). Catalysed by GDPmannose 4,6-dehydratase: CBW24_17530.
5) GDP-4-dehydro-6-deoxy-D-mannose => GDP-4-amino-4,6-dideoxy-alpha-D-mannose. GDP-4-amino-4,6-dideoxy-alpha-D-mannose + 2-Oxoglutarate <=> GDP-4-dehydro-6-deoxy-D-mannose + L-Glutamate (R10460, EC 2.6.1.102). Catalysed by perosamine synthetase: CBW24_17970.

Reaction sequence 4
1) UDP-glucose => UDP-glucuronate. UDP-glucose + H2O + 2 NAD+ <=> UDP-glucuronate + 2 NADH + 2 H+ (R00286, EC 1.1.1.22). Catalysed by UDPglucose 6-dehydrogenase: CBW24_17510.
2) UDP-glucuronate <=> UDP-D-galacturonate (R01385, EC 5.1.3.6). Catalysed by UDP-glucuronate 4-epimerase: CBW24_17925, CBW24_01540.

Reaction sequence 5 (genes listed for only part of it)
1) 1,6-Anhydro-N-acetyl-beta-muramate => N-Acetylmuramic acid 6-phosphate. ATP + 1,6-Anhydro-N-acetyl-beta-muramate + H2O <=> ADP + N-Acetylmuramic acid 6-phosphate (R12755, EC 2.7.1.170). Catalysed by anhydro-N-acetylmuramic acid kinase: CBW24_08985.
2) N-Acetylmuramic acid 6-phosphate => N-Acetylmuramate. Reaction R11785. No gene is listed for this step.
3) N-Acetylmuramate => N-Acetylmuramic acid alpha-1-phosphate. N-Acetylmuramate + ATP <=> N-Acetylmuramic acid alpha-1-phosphate + ADP (R11024, EC 2.7.1.221). Catalysed by N-acetylmuramate 1-kinase: CBW24_00585.
4) N-Acetylmuramic acid alpha-1-phosphate => UDP-N-acetylmuramate. N-Acetylmuramic acid alpha-1-phosphate + UTP <=> UDP-N-acetylmuramate + Diphosphate (R11025, EC 2.7.7.99). Catalysed by N-acetyl-alpha-D-muramate 1-phosphate uridylyltransferase: CBW24_00590.

Further reactions
  UDP-glucose <=> UDP-alpha-D-galactose (R00291, EC 5.1.3.2). Catalysed by UDP-glucose 4-epimerase: CBW24_14845.
  N-Acetyl-D-glucosamine => N-Acetyl-alpha-D-glucosamine 1-phosphate. N-Acetyl-D-glucosamine + ATP <=> N-Acetyl-alpha-D-glucosamine 1-phosphate + ADP (R08968, EC 2.7.1.162, 2.7.1.-). Catalysed by N-acetylmuramate 1-kinase: CBW24_00585.
  Chitobiose => N-Acetyl-D-glucosamine. Chitobiose + H2O <=> 2 N-Acetyl-D-glucosamine (R00022, EC 3.2.1.52). Catalysed by beta-N-acetylhexosaminidase: CBW24_06330.
  alpha-D-Glucose 6-phosphate <=> beta-D-Fructose 6-phosphate (R02740, EC 5.3.1.9). Catalysed by glucose-6-phosphate isomerase: CBW24_11280.
  alpha-D-Glucose 6-phosphate <=> D-Fructose 6-phosphate (R13199, EC 5.3.1.9). Catalysed by glucose-6-phosphate isomerase: CBW24_11280.
  D-Glucose 1-phosphate <=> ADP-glucose. ATP + D-Glucose 1-phosphate <=> Diphosphate + ADP-glucose (R00948, EC 2.7.7.27). Catalysed by glucose-1-phosphate adenylyltransferase: CBW24_01140, CBW24_01160.
  D-Glucose 1-phosphate <=> CDP-glucose. CTP + D-Glucose 1-phosphate <=> Diphosphate + CDP-glucose (R00956, EC 2.7.7.33). Catalysed by glucose-1-phosphate cytidylyltransferase: CBW24_17955.
  D-Mannose => D-Mannose 6-phosphate. Protein N(pi)-phospho-L-histidine + D-Mannose <=> Protein histidine + D-Mannose 6-phosphate (R02630, EC 2.7.1.191). Catalysed by mannose PTS system EIIA component: CBW24_13805.
  GDP-L-fucose <=> GDP-4-dehydro-6-deoxy-D-mannose. GDP-L-fucose + NADP+ <=> GDP-4-dehydro-6-deoxy-D-mannose + NADPH + H+ (R05692, EC 1.1.1.271). Catalysed by GDP-L-fucose synthase: CBW24_17535.
  D-Fructose => D-Fructose 6-phosphate. ATP + D-Fructose <=> ADP + D-Fructose 6-phosphate (R00760, EC 2.7.1.4). Catalysed by fructokinase: CBW24_12385.

Other genes on the map
  CBW24_17935: Vi polysaccharide biosynthesis protein VipA/TviB [K02474; EC 1.1.1.136, 1.1.1.-]
  CBW24_17960: CDP-glucose 4,6-dehydratase [K01709; EC 4.2.1.45]
  CBW24_16355: flavin oxidoreductase [K00523; EC 1.17.1.1]

The pathway described above: Amino sugar and nucleotide sugar metabolism - Pacificitalea manganoxidans
KEGG pathway cmag00520
Class: Metabolism > Glycan biosynthesis and metabolism

Modules complete in this genome
  UDP-Glc biosynthesis, Glc => UDP-Glc (M00549)
  UDP-GlcNAc biosynthesis, prokaryotes, Fru-6P => UDP-GlcNAc (M00909)
  UDP-MurNAc biosynthesis, Fru-6P => UDP-MurNAc (M00995)
  UDP-GlcA/GalA biosynthesis, UDP-Glc => UDP-GlcA => UDP-GalA (M00999)
  GDP-D-Rha4N biosynthesis, Fru-6P => GDP-D-Rha4N (M01006)
  GDP-Man biosynthesis, Fru-6P => GDP-Man (M01000)
